Peptidoglycan recycling in Marinobacter algicola DG893

Class: Cell wall biogenesis. Proteins placed by automatic annotation (unreviewed entries).

Member: anhydro-N-acetylmuramic acid kinase (EC 2.7.1.170). Genes: anmK (MDG893_13953, A6EZK0)
  1,6-anhydro-N-acetyl-beta-muramate + ATP + H2O = N-acetyl-D-muramate 6-phosphate + ADP + H(+) [RHEA:24952]
Member: UDP-N-acetylmuramate L-alanyl-gamma-D-glutamyl-meso-2,6-diaminoheptanedioate ligase (EC 6.3.2.45). Genes: mpl (MDG893_12303, A6F3U1)
  UDP-N-acetyl-alpha-D-muramate + L-alanyl-gamma-D-glutamyl-meso-2,6-diaminopimelate + ATP = UDP-N-acetyl-alpha-D-muramoyl-L-alanyl-gamma-D-glutamyl-meso-2,6-diaminopimelate + ADP + phosphate + H(+) [RHEA:29563]
